Limonene and pinene degradation in Xanthomonas axonopodis Xac29-1
Subsystem of Path2Models BMID000000142062, a genome-scale metabolic model of Xanthomonas axonopodis Xac29-1. It holds 2 reactions and 1 gene.
The model assigns no subsystems; reactions are grouped by the KEGG pathway of their KEGG reaction, so a group may be only a fragment of its pathway. Arrows are two-way because the pipeline did not curate directions.

1. trans-2-Methyl-5-isopropylhexa-2,5-dienoyl-CoA hydro-lyase (MNXR4971_i), EC 4.2.1.17
   3-Hydroxy-2,6-dimethyl-5-methylene-heptanoyl-CoA <-> trans-2-Methyl-5-isopropylhexa-2,5-dienoyl-CoA + H2O  (intracellular)
   Genes: XAC29_06645

2. cis-2-Methyl-5-isopropylhexa-2,5-dienoyl-CoA hydro-lyase (MNXR1023_i), EC 4.2.1.17
   3-Hydroxy-2,6-dimethyl-5-methylene-heptanoyl-CoA <-> cis-2-Methyl-5-isopropylhexa-2,5-dienoyl-CoA + H2O  (intracellular)
   Genes: XAC29_06645